GMP biosynthesis in Roseivivax sediminis

Class: Purine metabolism. Proteins placed by automatic annotation (unreviewed entries).

Sub-pathway: GMP from XMP (L-Gln route)
Step 1 of 1: GMP synthase (glutamine-hydrolyzing) (EC 6.3.5.2). Genes: guaA (SAMN04515678_11572, A0A1I2D6J5)
  XMP + L-glutamine + ATP + H2O = GMP + L-glutamate + AMP + diphosphate + 2 H(+) [RHEA:11680]
